Fatty acid beta-oxidation in Flavobacterium aquicola

Class: Lipid metabolism. Proteins placed by automatic annotation (unreviewed entries).

Member: 3-hydroxyacyl-CoA dehydrogenase (EC 1.1.1.35). Genes: C8P67_101174 (A0A3E0EU22)
  a (3S)-3-hydroxyacyl-CoA + NAD(+) = a 3-oxoacyl-CoA + NADH + H(+) [RHEA:22432]
